Inositol phosphate metabolism - Nocardioides euryhalodurans
KEGG pathway noy00562
Organism: Nocardioides euryhalodurans (Prokaryotes > Bacteria > Actinomycetota > Nocardioides)
The steps and any description are KEGG's general ones. This genome's genes are matched to them by orthology.
Class: Metabolism > Carbohydrate metabolism

## Reactions
  1D-myo-Inositol 3-phosphate => myo-Inositol. 1D-myo-Inositol 3-phosphate + H2O <=> myo-Inositol + Orthophosphate (R01187, EC 3.1.3.25). Catalysed by myo-inositol-1(or 4)-monophosphatase: EXE57_00660, EXE57_09815.
  Inositol 1-phosphate => myo-Inositol. Inositol 1-phosphate + H2O <=> myo-Inositol + Orthophosphate (R01185, EC 3.1.3.25). Catalysed by myo-inositol-1(or 4)-monophosphatase: EXE57_00660, EXE57_09815.
  3-Oxopropanoate => Acetyl-CoA. 3-Oxopropanoate + CoA + NAD+ <=> Acetyl-CoA + CO2 + NADH + H+ (R00705, EC 1.2.1.18, 1.2.1.27). Catalysed by malonate-semialdehyde dehydrogenase (acetylating) / methylmalonate-semialdehyde dehydrogenase: EXE57_18840.
  3-Oxopropanoate => Acetyl-CoA. 3-Oxopropanoate + CoA + NADP+ <=> Acetyl-CoA + CO2 + NADPH + H+ (R00706, EC 1.2.1.18). Catalysed by malonate-semialdehyde dehydrogenase (acetylating) / methylmalonate-semialdehyde dehydrogenase: EXE57_18840.
  Glycerone phosphate => D-Glyceraldehyde 3-phosphate. D-Glyceraldehyde 3-phosphate <=> Glycerone phosphate (R01015, EC 5.3.1.1). Catalysed by triosephosphate isomerase (TIM): EXE57_01235.
  1D-myo-Inositol 3-phosphate => 1-Phosphatidyl-1D-myo-inositol 3-phosphate. 1D-myo-Inositol 3-phosphate + CDP-diacylglycerol <=> 1-Phosphatidyl-1D-myo-inositol 3-phosphate + CMP (R13328, EC 2.7.8.-). Catalysed by phosphatidylinositol phosphate synthase: EXE57_03255.
  myo-Inositol 4-phosphate => myo-Inositol. myo-Inositol 4-phosphate + H2O <=> myo-Inositol + Orthophosphate (R01186, EC 3.1.3.25). Catalysed by myo-inositol-1(or 4)-monophosphatase: EXE57_00660, EXE57_09815.
  D-Glucose 6-phosphate <=> 1D-myo-Inositol 3-phosphate (R07324, EC 5.5.1.4). Catalysed by myo-inositol-1-phosphate synthase: EXE57_12025.
